Acetyl-CoA biosynthesis in Vibrio chagasii

Class: Metabolic intermediate biosynthesis. Proteins placed by automatic annotation (unreviewed entries).

Sub-pathway: acetyl-CoA from acetate
Step 1 of 2: acetate kinase (EC 2.7.2.1). Genes: ackA (BTO10_16980, A0A2S7VHE8), ackA (BTO10_04645, A0A2S7VPJ8)
  acetate + ATP = acetyl phosphate + ADP [RHEA:11352]
Step 2 of 2: phosphate acetyltransferase (EC 2.3.1.8). Genes: BTO10_16985 (A0A2S7VHR6)
  acetyl-CoA + phosphate = acetyl phosphate + CoA [RHEA:19521]
